Nitrogen metabolism in Gemmobacter megaterium DSM 26375
Subsystem of EMBL GEMs Gemmobacter megaterium DSM 26375, a genome-scale metabolic model of Gemmobacter megaterium DSM 26375. It holds 5 reactions and 5 genes.
The model file names no subsystems; reactions are grouped by the subsystem or pathway that their identifiers have in BiGG, VMH, KEGG or MetaCyc, so a group may be only a fragment of its pathway.

1. Allantoinase, EC 3.5.2.5
   Allantoin + H2O => Allantoate + H+  (cytosol)
   Genes: WP_076532630.1 or WP_076533733.1

2. GLYCL 2, EC 2.1.2.10
   CO2 + 5,10-Methylenetetrahydrofolate + Nicotinamide adenine dinucleotide - reduced + Ammonium => Glycine + Nicotinamide adenine dinucleotide + 5,6,7,8-Tetrahydrofolate  (cytosol)
   Genes: WP_076534210.1

3. Carboxylic acid dissociation
   CO2 + H2O <=> Carbonic acid  (cytosol)
   Genes: WP_076529655.1

4. Nitrate reductase (Menaquinol-8) (periplasm), EC 1.7.99.4
   Menaquinol 8 [cytosol] + Nitrate [periplasm] => Menaquinone 8 [cytosol] + H2O [periplasm] + Nitrite [periplasm]

5. Ureidoglycolate hydrolase, EC 3.5.3.19
   2 H+ + H2O + (-)-Ureidoglycolate => CO2 + Glyoxylate + 2 Ammonium  (cytosol)
   Genes: WP_076533736.1